A KEGG organism pathway
Organism: Epidermidibacterium keratini (Prokaryotes > Bacteria > Actinomycetota > Epidermidibacterium)
The steps and any description are KEGG's general ones. This genome's genes are matched to them by orthology.

Reaction sequence 1 (genes listed for only part of it)
1. L-Tyrosine <=> 3-(4-Hydroxyphenyl)pyruvate. L-Tyrosine + 2-Oxoglutarate <=> 3-(4-Hydroxyphenyl)pyruvate + L-Glutamate (R00734, EC 2.6.1.1, 2.6.1.57, 2.6.1.9). Catalysed by aspartate aminotransferase: EK0264_10180; histidinol-phosphate aminotransferase: hisC (EK0264_14995), EK0264_01650, EK0264_11415; aromatic-amino-acid transaminase: EK0264_07325.
2. 3-(4-Hydroxyphenyl)pyruvate => Homogentisate. 3-(4-Hydroxyphenyl)pyruvate + Oxygen <=> Homogentisate + CO2 (R02521, EC 1.13.11.27). Catalysed by 4-hydroxyphenylpyruvate dioxygenase: hppD (EK0264_01965).
3. Homogentisate => 4-Maleylacetoacetate. Homogentisate + Oxygen <=> 4-Maleylacetoacetate (R02519, EC 1.13.11.5). Catalysed by homogentisate 1,2-dioxygenase: EK0264_09525, EK0264_12230.
4. 4-Maleylacetoacetate => 4-Fumarylacetoacetate. Reaction R03181. No gene is listed for this step.
5. 4-Fumarylacetoacetate => Acetoacetate + Fumarate. Acetoacetate + Fumarate <=> 4-Fumarylacetoacetate + H2O (R01364, EC 3.7.1.2). Catalysed by fumarylacetoacetase: fahA (EK0264_12240).

Further reactions
* 3,4-Dihydroxy-L-phenylalanine => Dopamine. 3,4-Dihydroxy-L-phenylalanine <=> Dopamine + CO2 (R02080, EC 4.1.1.28). Catalysed by aromatic-L-amino-acid/L-tryptophan decarboxylase: EK0264_01535.
* L-Tyrosine => Tyramine. L-Tyrosine <=> Tyramine + CO2 (R00736, EC 4.1.1.28). Catalysed by aromatic-L-amino-acid/L-tryptophan decarboxylase: EK0264_01535.
* Tyramine => 4-Hydroxyphenylacetaldehyde. Tyramine + H2O + Oxygen <=> 4-Hydroxyphenylacetaldehyde + Ammonia + Hydrogen peroxide (R02382, EC 1.4.3.21, 1.4.3.4). Catalysed by monoamine oxidase: EK0264_02090; primary-amine oxidase: EK0264_14455, EK0264_01960.
* Maleylpyruvate <=> 3-Fumarylpyruvate (R03868, EC 5.2.1.4). Catalysed by maleylpyruvate isomerase: EK0264_10170.
* Succinate semialdehyde => Succinate. Succinate semialdehyde + NAD+ + H2O <=> Succinate + NADH + H+ (R00713, EC 1.2.1.16). Catalysed by succinate-semialdehyde dehydrogenase / glutarate-semialdehyde dehydrogenase: EK0264_03945, EK0264_02440.
* Succinate semialdehyde => Succinate. Succinate semialdehyde + NADP+ + H2O <=> Succinate + NADPH + H+ (R00714, EC 1.2.1.16, 1.2.1.79). Catalysed by succinate-semialdehyde dehydrogenase / glutarate-semialdehyde dehydrogenase: EK0264_03945, EK0264_02440.
* Dopamine => 3,4-Dihydroxyphenylacetaldehyde. Dopamine + H2O + Oxygen <=> 3,4-Dihydroxyphenylacetaldehyde + Ammonia + Hydrogen peroxide (R04300, EC 1.4.3.21, 1.4.3.4). Catalysed by monoamine oxidase: EK0264_02090; primary-amine oxidase: EK0264_14455, EK0264_01960.
* 3-Methoxytyramine => 3-Methoxy-4-hydroxyphenylacetaldehyde. 3-Methoxytyramine + H2O + Oxygen <=> 3-Methoxy-4-hydroxyphenylacetaldehyde + Hydrogen peroxide + Ammonia (R04890, EC 1.4.3.4). Catalysed by monoamine oxidase: EK0264_02090.
* L-Noradrenaline => 3,4-Dihydroxymandelaldehyde. L-Noradrenaline + H2O + Oxygen <=> 3,4-Dihydroxymandelaldehyde + Ammonia + Hydrogen peroxide (R02532, EC 1.4.3.4). Catalysed by monoamine oxidase: EK0264_02090.
* L-Normetanephrine => 3-Methoxy-4-hydroxyphenylglycolaldehyde. L-Normetanephrine + H2O + Oxygen <=> 3-Methoxy-4-hydroxyphenylglycolaldehyde + Ammonia + Hydrogen peroxide (R04893, EC 1.4.3.4). Catalysed by monoamine oxidase: EK0264_02090.
* L-Adrenaline => 3,4-Dihydroxymandelaldehyde. L-Adrenaline + H2O + Oxygen <=> 3,4-Dihydroxymandelaldehyde + Methylamine + Hydrogen peroxide (R02919, EC 1.4.3.4). Catalysed by monoamine oxidase: EK0264_02090.
* L-Metanephrine => 3-Methoxy-4-hydroxyphenylglycolaldehyde. L-Metanephrine + H2O + Oxygen <=> 3-Methoxy-4-hydroxyphenylglycolaldehyde + Hydrogen peroxide + Methylamine (R04894, EC 1.4.3.4). Catalysed by monoamine oxidase: EK0264_02090.

The pathway described above: Tyrosine metabolism - Epidermidibacterium keratini
KEGG pathway eke00350
Class: Metabolism > Amino acid metabolism
